TCA cycle, glyoxylate bypass in Oligella urethralis FDAARGOS 329

Genome GCF_002984485.1 (Betaproteobacteria); 2 of 2 orthologous groups present.

- AceA, Isocitrate lyase (COG2224; EC 4.1.3.1): CEQ07_RS07350 (WP_018026163.1, 534 aa)
  D-threo-isocitrate = glyoxylate + succinate
- AceB, Malate synthase (COG2225; EC 2.3.3.9): CEQ07_RS07355 (WP_105885500.1, 724 aa)
  glyoxylate + acetyl-CoA + H2O = (S)-malate + CoA + H(+)
